# Solute transport > carrier-mediated transport > MFS superfamily

Organism: Gossypium hirsutum
Source: MapMan bin assignment (PLAZA 5.0)

Solute transport > carrier-mediated transport > MFS superfamily > SP family (130):
Gohir.A01G009700, Gohir.A01G009801, Gohir.A01G009900, Gohir.A01G010000, Gohir.A01G011400, Gohir.A01G102400, Gohir.A02G045100, Gohir.A02G120100, Gohir.A03G045100, Gohir.A03G059700, Gohir.A03G079000, Gohir.A03G157600, Gohir.A03G170700, Gohir.A03G179600, Gohir.A04G104600, Gohir.A04G111900, Gohir.A05G018400, Gohir.A05G024400, Gohir.A05G090100, Gohir.A05G132300, Gohir.A05G147100, Gohir.A05G165900, Gohir.A05G175150, Gohir.A05G226800, Gohir.A05G303300,
Gohir.A06G009800, Gohir.A06G048700, Gohir.A06G063000, Gohir.A06G063033, Gohir.A06G065700, Gohir.A06G113300, Gohir.A06G153500, Gohir.A07G042800, Gohir.A07G072200, Gohir.A07G169000, Gohir.A08G044600, Gohir.A08G070900, Gohir.A08G222000, Gohir.A09G055800, Gohir.A09G071900, Gohir.A09G214400, Gohir.A10G008600, Gohir.A10G021500, Gohir.A10G042580, Gohir.A10G081700, Gohir.A10G104300, Gohir.A10G134300, Gohir.A11G043600, Gohir.A11G044000, Gohir.A11G164000,
Gohir.A11G183800, Gohir.A11G261400, Gohir.A11G261500, Gohir.A11G261700, Gohir.A11G261800, Gohir.A11G262100, Gohir.A11G262200, Gohir.A12G006900, Gohir.A12G133300, Gohir.A12G197400, Gohir.A12G225100, Gohir.A12G225200, Gohir.A13G064800, Gohir.A13G172800, Gohir.A13G196500, Gohir.D01G009300, Gohir.D01G009400, Gohir.D01G009500, Gohir.D01G009600, Gohir.D01G012600, Gohir.D01G087500, Gohir.D02G051100, Gohir.D02G094800, Gohir.D02G180800, Gohir.D02G193800,
Gohir.D02G202914, Gohir.D03G066400, Gohir.D03G106300, Gohir.D03G121900, Gohir.D04G144400, Gohir.D04G152200, Gohir.D05G019300, Gohir.D05G025900, Gohir.D05G091000, Gohir.D05G131600, Gohir.D05G149600, Gohir.D05G168900, Gohir.D05G178150, Gohir.D05G229500, Gohir.D06G006651, Gohir.D06G048466, Gohir.D06G061500, Gohir.D06G064300, Gohir.D06G128200, Gohir.D06G160300, Gohir.D07G008050, Gohir.D07G047100, Gohir.D07G076400, Gohir.D07G175400, Gohir.D08G078375,
Gohir.D08G242700, Gohir.D09G054700, Gohir.D09G054900, Gohir.D09G055000, Gohir.D09G071600, Gohir.D09G216900, Gohir.D10G008350, Gohir.D10G022300, Gohir.D10G043600, Gohir.D10G069700, Gohir.D10G132200, Gohir.D10G164400, Gohir.D11G047100, Gohir.D11G047500, Gohir.D11G170300, Gohir.D11G190300, Gohir.D11G271500, Gohir.D11G271600, Gohir.D11G271700, Gohir.D11G271800, Gohir.D11G272000, Gohir.D11G272100, Gohir.D11G272200, Gohir.D12G006300, Gohir.D12G136800,
Gohir.D12G199900, Gohir.D12G227800, Gohir.D13G057100, Gohir.D13G178600, Gohir.D13G201800

Solute transport > carrier-mediated transport > MFS superfamily > nitrate transporter (NRT2) (14):
Gohir.A07G222300, Gohir.D03G137200, Gohir.A08G199900, Gohir.A12G144300, Gohir.A03G031300, Gohir.D12G148900, Gohir.A05G106200, Gohir.A09G147900, Gohir.D05G106200, Gohir.D08G217000, Gohir.D03G137100, Gohir.D07G229000, Gohir.A03G031200, Gohir.D09G143700

Solute transport > carrier-mediated transport > MFS superfamily > N-acetylglucosamine transporter (NGT) (4):
- Gohir.A13G001800
- Gohir.D13G001200
- Gohir.A11G102900
- Gohir.D11G107400

Solute transport > carrier-mediated transport > MFS superfamily > organic anion transporter (OATP) (8):
Gohir.D03G033200, Gohir.D01G169600, Gohir.A01G178800, Gohir.A02G147200, Gohir.D12G078900, Gohir.A11G209700, Gohir.A12G081900, Gohir.D11G213300

Solute transport > carrier-mediated transport > MFS superfamily > iron-regulated metal cation transporter (FPN) (6):
Gohir.A01G170500 Gohir.A08G205300 Gohir.D13G115300 Gohir.A13G112400 Gohir.D08G222400 Gohir.D01G161500

Solute transport > carrier-mediated transport > MFS superfamily > ATP:ADP antiporter (NTT) (8):
Gohir.A10G077800 Gohir.D03G065100 Gohir.D05G125000 Gohir.A06G187500 Gohir.A02G124300 Gohir.D10G073800 Gohir.A05G124000 Gohir.D06G193700

Solute transport > carrier-mediated transport > MFS superfamily > molybdate anion transporter (MOT2) (14):
- Gohir.A08G081500
- Gohir.A08G102200
- Gohir.A09G185900
- Gohir.A11G015900
- Gohir.A11G217100
- Gohir.A12G074700
- Gohir.A12G247700
- Gohir.D08G113400
- Gohir.D08G123400
- Gohir.D09G180900
- Gohir.D11G015900
- Gohir.D11G206200
- Gohir.D12G072900
- Gohir.D12G248400

Solute transport > carrier-mediated transport > MFS superfamily > anion transporter (Fabaceae-N70) (49):
Gohir.A01G166400, Gohir.A02G171300, Gohir.A03G064000, Gohir.A03G204400, Gohir.A05G012700, Gohir.A05G017700, Gohir.A05G107000, Gohir.A05G109300, Gohir.A05G292600, Gohir.A05G337900, Gohir.A07G229100, Gohir.A08G147300, Gohir.A08G200650, Gohir.A08G200700, Gohir.A08G221604, Gohir.A09G036200, Gohir.A09G145000, Gohir.A09G145025, Gohir.A10G072200, Gohir.A10G201066, Gohir.A10G201100, Gohir.A11G028630, Gohir.A11G225600, Gohir.A12G174900, Gohir.D01G157600,
Gohir.D02G225700, Gohir.D03G008800, Gohir.D03G090400, Gohir.D04G076400, Gohir.D05G013800, Gohir.D05G018600, Gohir.D05G107050, Gohir.D05G107100, Gohir.D05G109601, Gohir.D05G293500, Gohir.D07G236100, Gohir.D08G168500, Gohir.D08G217900, Gohir.D08G238500, Gohir.D09G037200, Gohir.D09G037300, Gohir.D09G140800, Gohir.D09G140900, Gohir.D10G078900, Gohir.D10G208800, Gohir.D10G208900, Gohir.D11G031900, Gohir.D11G236400, Gohir.D12G177701

Solute transport > carrier-mediated transport > MFS superfamily > solute transporter (UNE2) (8):
Gohir.A05G227600, Gohir.A11G052600, Gohir.A11G052700, Gohir.A11G186600, Gohir.D05G230100, Gohir.D11G056000, Gohir.D11G056100, Gohir.D11G193100

Solute transport > carrier-mediated transport > MFS superfamily > DHA-1 family (23):
- Gohir.A01G108900
- Gohir.A01G171000
- Gohir.A03G015056
- Gohir.A03G206200
- Gohir.A05G102100
- Gohir.A05G182500
- Gohir.A05G288100
- Gohir.A12G036200
- Gohir.A12G103300
- Gohir.A12G224600
- Gohir.D01G095600
- Gohir.D01G095650
- Gohir.D01G162000
- Gohir.D02G227600
- Gohir.D03G155200
- Gohir.D05G101800
- Gohir.D05G185500
- Gohir.D05G289300
- Gohir.D08G184300
- Gohir.D12G008932
- Gohir.D12G036400
- Gohir.D12G106700
- Gohir.D12G227400

Solute transport > carrier-mediated transport > MFS superfamily > OCT family (19):
Gohir.A12G271600, Gohir.A08G082400, Gohir.A08G082200, Gohir.D06G189300, Gohir.A13G142500, Gohir.A06G182400, Gohir.A13G126300, Gohir.D13G130000, Gohir.D08G091800, Gohir.D12G272300, Gohir.A12G271500, Gohir.A05G116064, Gohir.D01G059200, Gohir.D12G272250, Gohir.D13G147200, Gohir.D12G272200, Gohir.D08G091900, Gohir.A01G072400, Gohir.D05G116800

Solute transport > carrier-mediated transport > MFS superfamily > sugar transporter (SUT/SUC) (19):
- Gohir.A05G215200
- Gohir.D05G252700
- Gohir.D02G124200
- Gohir.A13G072900
- Gohir.A03G099200
- Gohir.A03G099300
- Gohir.D12G169300
- Gohir.D02G059400
- Gohir.A05G251100
- Gohir.A02G060900
- Gohir.D06G027500
- Gohir.D13G125800
- Gohir.A06G028833
- Gohir.D02G066400
- Gohir.A12G165900
- Gohir.A02G054400
- Gohir.A13G121800
- Gohir.D05G218500
- Gohir.D13G072900

Solute transport > carrier-mediated transport > MFS superfamily > small solute transporter (BT1) (20):
- Gohir.A05G060400
- Gohir.A09G230300
- Gohir.A05G117300
- Gohir.D13G143600
- Gohir.D09G219100
- Gohir.D05G062600
- Gohir.A10G118200
- Gohir.D10G148500
- Gohir.A13G087100
- Gohir.A09G216700
- Gohir.A05G060600
- Gohir.D05G062750
- Gohir.D09G231400
- Gohir.D02G049900
- Gohir.D05G062900
- Gohir.D13G098800
- Gohir.A05G060700
- Gohir.A02G047100
- Gohir.D05G118200
- Gohir.A13G138800

Solute transport > carrier-mediated transport > MFS superfamily > phosphate transporter (PHT1) (30):
Gohir.D09G186350, Gohir.A09G058400, Gohir.A07G212600, Gohir.A07G177600, Gohir.D02G045250, Gohir.D11G136300, Gohir.D02G023900, Gohir.D08G250350, Gohir.D09G057950, Gohir.D08G130733, Gohir.D08G250000, Gohir.D07G218650, Gohir.D08G178801, Gohir.A11G130700, Gohir.A02G020300, Gohir.D02G023800, Gohir.D07G185400, Gohir.D09G048950, Gohir.D02G102000, Gohir.D09G057875, Gohir.A02G020401, Gohir.A10G126800, Gohir.D07G218700, Gohir.D13G093066, Gohir.D10G138900,
Gohir.A02G039101, Gohir.D12G094566, Gohir.D05G217350, Gohir.D02G023700, Gohir.A02G020400

Solute transport > carrier-mediated transport > MFS superfamily > phosphate transporter (PHT4) (16):
- Gohir.D04G152300
- Gohir.D03G118500
- Gohir.D03G117400
- Gohir.D05G014300
- Gohir.A04G112000
- Gohir.D11G093800
- Gohir.D09G158800
- Gohir.D02G194000
- Gohir.A11G089500
- Gohir.A03G049900
- Gohir.A03G048600
- Gohir.A09G163300
- Gohir.A05G013200
- Gohir.A03G170900
- Gohir.D07G147700
- Gohir.A07G142000

Solute transport > carrier-mediated transport > MFS superfamily > organic phosphate/glycerol-3-phosphate permease (G3P) (10):
- Gohir.A03G058900
- Gohir.A06G051000
- Gohir.A07G041400
- Gohir.A12G198500
- Gohir.A12G213800
- Gohir.D03G107200
- Gohir.D06G050100
- Gohir.D07G045500
- Gohir.D12G201100
- Gohir.D12G216400

Solute transport > carrier-mediated transport > MFS superfamily > anion transporter (NRT1/PTR) (157):
Gohir.D05G323200, Gohir.D06G054900, Gohir.A13G054300, Gohir.D05G251300, Gohir.A06G123202, Gohir.A05G245900, Gohir.D03G161700, Gohir.A12G175250, Gohir.A07G169200, Gohir.A12G175160, Gohir.A08G229400, Gohir.A12G219400, Gohir.A09G024300, Gohir.D09G159000, Gohir.D02G175700, Gohir.A02G041600, Gohir.D02G115000, Gohir.A07G115500, Gohir.A12G160050, Gohir.A03G064700, Gohir.A07G035700, Gohir.D05G275000, Gohir.A09G152700, Gohir.D07G119800, Gohir.D10G192300,
Gohir.A11G275800, Gohir.D13G123200, Gohir.D06G185600, Gohir.D10G188100, Gohir.D05G259500, Gohir.A12G051400, Gohir.D13G189800, Gohir.A03G009200, Gohir.A05G131900, Gohir.D08G012700, Gohir.D03G122900, Gohir.D01G215250, Gohir.D04G015300, Gohir.D12G221601, Gohir.A08G135900, Gohir.A05G247900, Gohir.A05G072450, Gohir.A08G007900, Gohir.D03G118300, Gohir.A04G097700, Gohir.D12G170500, Gohir.D05G132000, Gohir.D05G100600, Gohir.D08G271700, Gohir.D08G271800,
Gohir.A03G002400, Gohir.A10G158200, Gohir.D06G112050, Gohir.A08G250100, Gohir.D04G052500, Gohir.D05G247400, Gohir.A08G171200, Gohir.D07G203866, Gohir.A13G214500, Gohir.A10G133500, Gohir.A12G160000, Gohir.A07G197600, Gohir.A09G163500, Gohir.D03G161800, Gohir.D02G102200, Gohir.D07G157200, Gohir.A05G403500, Gohir.D07G039700, Gohir.D13G067600, Gohir.A03G009100, Gohir.D09G104450, Gohir.A06G056500, Gohir.A07G150700, Gohir.D04G170600, Gohir.A06G176000,
Gohir.A10G181200, Gohir.D11G286200, Gohir.D02G047300, Gohir.A03G048800, Gohir.A05G361900, Gohir.D10G133200, Gohir.A08G250300, Gohir.D12G163300, Gohir.D08G017950, Gohir.D08G249700, Gohir.D05G202200, Gohir.D05G049250, Gohir.D09G148500, Gohir.A03G100500, Gohir.D09G023500, Gohir.A09G107800, Gohir.A05G199300, Gohir.A05G199450, Gohir.D12G049700, Gohir.D05G075250, Gohir.D06G054676, Gohir.A03G100400, Gohir.A05G258100, Gohir.A13G119500, Gohir.D06G139900,
Gohir.D03G091000, Gohir.A08G002000, Gohir.D13G068800, Gohir.D12G178232, Gohir.D13G218200, Gohir.A05G272800, Gohir.D07G175600, Gohir.A04G125600, Gohir.D08G156650, Gohir.A13G052100, Gohir.D01G136300, Gohir.D08G189500, Gohir.A05G199400, Gohir.A01G144300, Gohir.A03G009000, Gohir.A10G185200, Gohir.A02G087200, Gohir.D04G137400, Gohir.A13G183500, Gohir.A11G153400, Gohir.D05G202400, Gohir.D05G202300, Gohir.A09G107651, Gohir.A06G157600, Gohir.D12G178000,
Gohir.D03G169900, Gohir.D10G083900, Gohir.D13G012900, Gohir.D11G160100, Gohir.A03G098100, Gohir.D07G210900, Gohir.D02G115400, Gohir.D09G020050, Gohir.D05G100700, Gohir.A05G100800, Gohir.A13G011900, Gohir.A05G100900, Gohir.A09G107700, Gohir.A09G020500, Gohir.A06G117900, Gohir.D02G115200, Gohir.A08G158800, Gohir.A03G152700, Gohir.D08G179200, Gohir.D07G157250, Gohir.A05G090400, Gohir.D01G210300, Gohir.D05G091400, Gohir.A06G144500, Gohir.D05G275101,
Gohir.A02G119800, Gohir.A05G321000, Gohir.A12G167100, Gohir.D03G066600, Gohir.D06G163900, Gohir.D06G150232, Gohir.A07G204900

Identifier: 24.2.2
Parent bin: Solute transport > carrier-mediated transport
Child terms with annotated genes: Solute transport > carrier-mediated transport > MFS superfamily > SP family (130); Solute transport > carrier-mediated transport > MFS superfamily > nitrate transporter (NRT2) (14); Solute transport > carrier-mediated transport > MFS superfamily > N-acetylglucosamine transporter (NGT) (4); Solute transport > carrier-mediated transport > MFS superfamily > organic anion transporter (OATP) (8); Solute transport > carrier-mediated transport > MFS superfamily > iron-regulated metal cation transporter (FPN) (6); Solute transport > carrier-mediated transport > MFS superfamily > ATP:ADP antiporter (NTT) (8); Solute transport > carrier-mediated transport > MFS superfamily > molybdate anion transporter (MOT2) (14); Solute transport > carrier-mediated transport > MFS superfamily > anion transporter (Fabaceae-N70) (49); Solute transport > carrier-mediated transport > MFS superfamily > solute transporter (UNE2) (8); Solute transport > carrier-mediated transport > MFS superfamily > DHA-1 family (23); Solute transport > carrier-mediated transport > MFS superfamily > OCT family (19); Solute transport > carrier-mediated transport > MFS superfamily > sugar transporter (SUT/SUC) (19); Solute transport > carrier-mediated transport > MFS superfamily > small solute transporter (BT1) (20); Solute transport > carrier-mediated transport > MFS superfamily > phosphate transporter (PHT1) (30); Solute transport > carrier-mediated transport > MFS superfamily > phosphate transporter (PHT4) (16); Solute transport > carrier-mediated transport > MFS superfamily > organic phosphate/glycerol-3-phosphate permease (G3P) (10); Solute transport > carrier-mediated transport > MFS superfamily > anion transporter (NRT1/PTR) (157)
